# RNA processing > RNA surveillance

Organism: Solanum tuberosum
Source: MapMan bin assignment (PLAZA 5.0)

RNA processing > RNA surveillance > exosome complex (22):
- LOC102577517 (3'-5'-exoribonuclease/RNA binding protein-like protein)
- LOC102577904 (3'-5'-exoribonuclease/RNA binding-like protein)
- LOC102587109 (protein HUA ENHANCER 2-like)
- LOC102587942 (protein HUA ENHANCER 2-like)
- LOC102589121 (uncharacterized LOC102589121)
- LOC102592274 (exosome complex component MTR3)
- LOC102594133 (WD repeat-containing protein VIP3-like)
- LOC102594990 (putative exosome complex component rrp40)
- LOC102596617 (non-canonical poly(A) RNA polymerase PAPD5)
- LOC102597142 (exosome complex exonuclease RRP46 homolog)
- LOC102597680 (exosome complex component RRP41)
- LOC102602409 (splicing factor 3B subunit 4)
- LOC102603216 (protein RRP6-like 2)
- LOC102604653 (exosome complex component RRP4)
- LOC102605528 (superkiller viralicidic activity 2-like 2)
- LOC102606240 (exosome complex exonuclease RRP42)
- LOC107058202 (exosome complex component CSL4)
- PGSC0003DMG400012627
- PGSC0003DMG400016078
- PGSC0003DMG400042364
- PGSC0003DMG401025318
- PGSC0003DMG404020840

RNA processing > RNA surveillance > mRNA deadenylation-dependent decay (18):
LOC102598581, LOC102594467, LOC102579065, LOC102581626, LOC102578270, LOC107058215, LOC102577651, LOC102594631, PGSC0003DMG400008857, LOC102579708, LOC102591744, LOC102587481, LOC102589561, LOC102596910, LOC102587385, PGSC0003DMG400003412, LOC102604792, LOC102585273

RNA processing > RNA surveillance > non-canonical RNA decapping and decay (1):
- LOC102592073 (5'-3' exoribonuclease 3)

Identifier: 16.4
Parent bin: RNA processing
Child terms with annotated genes: RNA processing > RNA surveillance > exosome complex (22); RNA processing > RNA surveillance > mRNA deadenylation-dependent decay (18); RNA processing > RNA surveillance > non-canonical RNA decapping and decay (1)
